Paraburkholderia_fungorum_MAG_01__testmultiplegenomes_RAST_fbamodel_SEED_model (TheMEMOLab/SalmonMicrobialGenomeAtlas_SMGA): Exchange and demand reactions
Organism: Paraburkholderia fungorum
115 reactions.

Boundary reactions, extracellular_0, both ways: H+; Fumarate; Ornithine; Succinate; L-methionine R-oxide; Pb; Xylose; Salicin; Cd2+; Cbl; GLUM; D-Fructose; Glycerol-3-phosphate; Cu2+; L-Leucine; D-Mannitol; Cys-Gly; (R)-3-Hydroxybutanoate; NH3; Ni2+; Maltose; Glycerol; Phosphate; L-Methionine; Citrate; Zn2+; L-Histidine; Sucrose; Dulcose; Taurine; Spermidine; D-Methionine; N-Acetyl-D-glucosamine; Gly-Cys; L-Lysine; Ursin; Putrescine; XAN; Allantoin; L-Arabinose; Sorbitol; Vitamin B12r; Cytosine; L-Aspartate; D-Galactonate; Mg; D-Mannose; Thiamin; L-Lactate; L-Glutamate; K+; Sulfate; L-Proline; fe3; BET; Mn2+; L-Methionine S-oxide; Cl-; Hg2+; D-Malate; D-Glucose; Na+; TRHL; H2S2O3; L-Isoleucine; O2; Vitamin B12; Uracil; L-Valine; Methanol; Thymine; L-Cystine; Calomide; Ala-Ala; Enterobactin; Fe-enterochlin; CO2; Methane; H2; H2O; L-Glutamine; L-Cysteine; S-Adenosyl-L-methionine; L-Arginine; BIOT; L-Asparagine; Folate; Pyridoxal; Riboflavin; L-Phenylalanine; Heme; L-Alanine; PAN; L-Serine; L-Threonine; L-Tryptophan; L-Tyrosine; Glycine; Niacin; NADP; AMP; TTP; 4-Hydroxybenzoate; Co2+; GTP; 1,2-Diacyl-sn-glycerol dioctadecanoyl; Ca2+; Deoxycytidine; CMP; Chorismate; Deoxyadenosine; CoA; meso-2,6-Diaminopimelate.
Boundary reactions, cytosol_0, both ways: S-Adenosyl-4-methylthio-2-oxobutanoate; Biomass.